Organism: Homo sapiens

Components:
- SEMA3A (Semaphorin-3A, UniProt Q14563)
- SDF2L1 (Stromal cell-derived factor 2-like protein 1, UniProt Q9HCN8)

hu.MAP: huMAP3_05911.1
Evidence: machine learning method evidence used in automatic assertion (ECO:0008004)

Complex: Predicted complex SDF2L1-SEMA3A
Complex Portal accession: CPX-21731